Monobactam biosynthesis - Lactiplantibacillus paraplantarum
KEGG pathway lpx00261
Organism: Lactiplantibacillus paraplantarum (Prokaryotes > Bacteria > Bacilli > Lactiplantibacillus)
The steps and any description are KEGG's general ones. This genome's genes are matched to them by orthology.
Class: Metabolism > Biosynthesis of other secondary metabolites

Reactions:
* L-Aspartate => 4-Phospho-L-aspartate. ATP + L-Aspartate <=> ADP + 4-Phospho-L-aspartate (R00480, EC 2.7.2.4). Catalysed by aspartate kinase: ASU28_01250, ASU28_10000.
* Sulfate => Adenylyl sulfate. ATP + Sulfate <=> Diphosphate + Adenylyl sulfate (R00529, EC 2.7.7.4). Catalysed by sulfate adenylyltransferase: sat (ASU28_05615).
* Pyruvate + L-Aspartate 4-semialdehyde => (2S,4S)-4-Hydroxy-2,3,4,5-tetrahydrodipicolinate. L-Aspartate 4-semialdehyde + Pyruvate <=> (2S,4S)-4-Hydroxy-2,3,4,5-tetrahydrodipicolinate + H2O (R10147, EC 4.3.3.7). Catalysed by 4-hydroxy-tetrahydrodipicolinate synthase: ASU28_09145, ASU28_11315.
* (2S,4S)-4-Hydroxy-2,3,4,5-tetrahydrodipicolinate => 2,3,4,5-Tetrahydrodipicolinate. 2,3,4,5-Tetrahydrodipicolinate + NAD+ + H2O <=> (2S,4S)-4-Hydroxy-2,3,4,5-tetrahydrodipicolinate + NADH + H+ (R04198, EC 1.17.1.8). Catalysed by 4-hydroxy-tetrahydrodipicolinate reductase: ASU28_07765.
* (2S,4S)-4-Hydroxy-2,3,4,5-tetrahydrodipicolinate => 2,3,4,5-Tetrahydrodipicolinate. 2,3,4,5-Tetrahydrodipicolinate + NADP+ + H2O <=> (2S,4S)-4-Hydroxy-2,3,4,5-tetrahydrodipicolinate + NADPH + H+ (R04199, EC 1.17.1.8). Catalysed by 4-hydroxy-tetrahydrodipicolinate reductase: ASU28_07765.

Other genes on the map:
* ASU28_10935: aspartate-semialdehyde dehydrogenase [K00133; EC 1.2.1.11]
